Alpha-ribazole biosynthesis in Phytopseudomonas argentinensis

Class: Nucleoside biosynthesis. Proteins placed by automatic annotation (unreviewed entries).

Sub-pathway: alpha-ribazole from 5,6-dimethylbenzimidazole
Step 1 of 2: nicotinate-nucleotide--dimethylbenzimidazole phosphoribosyltransferase (EC 2.4.2.21). Genes: cobT (SAMN05216602_2724, A0A1I3KUH5)
  5,6-dimethylbenzimidazole + nicotinate beta-D-ribonucleotide = alpha-ribazole 5'-phosphate + nicotinate + H(+) [RHEA:11196]
